# Protein biosynthesis > ribosome biogenesis > small ribosomal subunit (SSU) > SSU proteome > component RPS14

Organism: Malus domestica
Source: MapMan bin assignment (PLAZA 5.0)

Genes assigned to this bin (4):
MD05G1284900, MD10G1263300, MD12G1028700, MD14G1028900

Identifier: 17.1.3.1.15
Parent bin: Protein biosynthesis > ribosome biogenesis > small ribosomal subunit (SSU) > SSU proteome
